A KEGG organism pathway
Organism: Enterococcus faecium Aus0085 (Prokaryotes > Bacteria > Bacilli > Enterococcus)
The steps and any description are KEGG's general ones. This genome's genes are matched to them by orthology.

Reactions
- L-Selenocysteine => L-Alanine + Hydrogen selenide. L-Selenocysteine + Reduced acceptor <=> Hydrogen selenide + L-Alanine + Acceptor (R03599, EC 4.4.1.16). Catalysed by cysteine desulfurase / selenocysteine lyase: csd (EFAU085_00500), csd_1 (EFAU085_p1037).
- L-Selenocystathionine => Selenohomocysteine. L-Selenocystathionine + H2O <=> Selenohomocysteine + Ammonia + Pyruvate (R04941, EC 4.4.1.13). Catalysed by cysteine-S-conjugate beta-lyase: metB (EFAU085_00402); cysteine-S-conjugate beta-lyase: EFAU085_02277.
- L-Selenomethionine => Selenomethionyl-tRNA(Met). ATP + L-Selenomethionine + tRNA(Met) <=> AMP + Diphosphate + Selenomethionyl-tRNA(Met) (R04773, EC 6.1.1.10). Catalysed by methionyl-tRNA synthetase: metG (EFAU085_02337).
- Selenite => Hydrogen selenide. Hydrogen selenide + 3 NADP+ + 3 H2O <=> Selenite + 3 NADPH + 5 H+ (R03596, EC 1.8.1.9). Catalysed by thioredoxin reductase (NADPH): EFAU085_02020.
- Methylselenic acid => Methaneselenol. 2 NADPH + 2 H+ + Methylselenic acid <=> 2 NADP+ + 2 H2O + Methaneselenol (R09372, EC 1.8.1.9). Catalysed by thioredoxin reductase (NADPH): EFAU085_02020.

Compounds on the reference map, across all species
Protein; L-Alanine; Hydrogen selenide; Dimethyl selenide; Selenophosphoric acid; L-Selenomethionine; Selenomethionyl-tRNA(Met); Selenite; Adenylyl selenate; L-Selenocysteine; Se-Methyl-L-selenocysteine; Se-Methylselenomethionine; gamma-Glutamyl-Se-methylselenocysteine; Selenate; Selenohomocysteine; L-Selenocystathionine; Methaneselenol; L-Seryl-tRNA(Sec); L-Selenocysteinyl-tRNA(Sec); O-Phosphoseryl-tRNA(Sec); Selenodiglutathione; Glutathioselenol; Trimethylselenonium; 1-Methylseleno-N-acetyl-D-galactosamine; Methylselenic acid; Methylselenopyruvate; Methylselenocysteine Se-oxide

Name of this pathway: Selenocompound metabolism - Enterococcus faecium Aus0085
KEGG pathway efau00450
Class: Metabolism > Metabolism of other amino acids
